MapMan bin: Chromatin organisation > nucleosome remodeling > INO80 chromatin remodeling complex > component IES6
Species: Oryza sativa ssp. japonica
Database: MapMan bin assignment (PLAZA 5.0)
Identifier: 12.4.3.4
Parent bin: Chromatin organisation > nucleosome remodeling > INO80 chromatin remodeling complex

Genes assigned to this bin (1):
- LOC4335351 (protein EIN6 ENHANCER)
